Organism: Asparagus officinalis
Source: MapMan bin assignment (PLAZA 5.0)

Synthetase (1):
evm.TU.AsparagusV1_06.486.V1.1

Bifunctional dehydrogenase and cyclohydrolase (4):
evm.TU.AsparagusV1_01.2132.V1.1 evm.TU.AsparagusV1_01.3611.V1.1 evm.TU.AsparagusV1_06.1202.V1.1 evm.TU.AsparagusV1_08.3153.V1.1

Synthetase (1):
evm.TU.AsparagusV1_09.189.V1.1

Reductase (1):
evm.TU.AsparagusV1_08.3325.V1.1

Cycloligase (2):
evm.TU.AsparagusV1_03.1114.V1.1, evm.TU.AsparagusV1_03.1115.V1.1

MapMan bin: Coenzyme metabolism > tetrahydrofolate metabolism > tetrahydrofolate (THF) interconversions
Identifier: 7.5.7
Parent bin: Coenzyme metabolism > tetrahydrofolate metabolism
Child terms with annotated genes: Coenzyme metabolism > tetrahydrofolate metabolism > tetrahydrofolate (THF) interconversions > 10-formyl-THF synthetase (1); Coenzyme metabolism > tetrahydrofolate metabolism > tetrahydrofolate (THF) interconversions > bifunctional 5,10-methylene-THF dehydrogenase and 5,10-methenyl-THF cyclohydrolase (4); Coenzyme metabolism > tetrahydrofolate metabolism > tetrahydrofolate (THF) interconversions > 5,10-methenyl-THF synthetase (1); Coenzyme metabolism > tetrahydrofolate metabolism > tetrahydrofolate (THF) interconversions > 5,10-methylene-THF reductase (1); Coenzyme metabolism > tetrahydrofolate metabolism > tetrahydrofolate (THF) interconversions > 5-formyl-THF cycloligase (2)
